Cationic antimicrobial peptide (CAMP) resistance - Crocosphaera subtropica
KEGG pathway cyt01503
Organism: Crocosphaera subtropica (Prokaryotes > Bacteria > Cyanobacteriota > Crocosphaera)
Genes are placed on KEGG's reference pathway by orthology. The organism may not use every step.
Class: Human Diseases > Drug resistance: antimicrobial

## Interactions and regulation (reference wiring, genes placed by orthology)
* cce_0913 [prtC] inhibits LL-37.
* cce_0413 [acrA] group (cce_0413 [acrA], cce_0870 [acrA], cce_1708 [acrA], cce_2007 [acrA]) binds cce_0414 [acrB] group (cce_0414 [acrB], cce_1704 [acrB], cce_2004 [acrB], cce_2544 [acrB], cce_3840 [acrB]).
* lpxA activates KDO2-lipid A.

## Genes
* cce_0913: putative peptidase [K01406; EC 3.4.24.40]
* cce_0133: cell wall hydrolase/autolysin family protein [K01448; EC 3.5.1.28]
* amiA1 (cce_1903): N-acetylmuramoyl-L-alanine amidase [K01448; EC 3.5.1.28]
* amiA2 (cce_2467): N-acetylmuramoyl-L-alanine amidase [K01448; EC 3.5.1.28]
* cce_2426: unknown [K19236]
* cce_1076: hypothetical protein [K04771; EC 3.4.21.107]
* cce_0413: unknown [K03585]
* cce_0870: hypothetical protein [K03585]
* cce_1708: unknown [K03585]
* cce_2007: hypothetical protein [K03585]
* cce_0414: RND multidrug efflux transporter [K18138]
* cce_1704: AcrB/AcrD/AcrF family protein [K18138]
* cce_2004: AcrB/AcrD/AcrF family protein [K18138]
* cce_2544: RND multidrug efflux transporter [K18138]
* cce_3840: acriflavin resistance protein [K18138]
* lpxA (cce_1828): acyl-[acyl-carrier-protein]--UDP-N-acetylglucosamine o-acyltransferase [K00677; EC 2.3.1.129]
